# Phagosome - Rhodamnia argentea (silver malletwood)
KEGG pathway rarg04145
Organism: Rhodamnia argentea (silver malletwood) (Eukaryotes > Plants > Eudicots > Myrtle family)
The steps and any description are KEGG's general ones. This genome's genes are matched to them by orthology.
Class: Cellular Processes > Transport and catabolism

Phagocytosis is the process of taking in relatively large particles by a cell, and is a central mechanism in the tissue remodeling, inflammation, and defense against infectious agents. A phagosome is formed when the specific receptors on the phagocyte surface recognize ligands on the particle surface. After formation, nascent phagosomes progressively acquire digestive characteristics. This maturation of phagosomes involves regulated interaction with the other membrane organelles, including recycling endosomes, late endosomes and lysosomes. The fusion of phagosomes and lysosomes releases toxic products that kill most bacteria and degrade them into fragments. However, some bacteria have strategies to escape the bactericidal mechanisms associated with phagocytosis and survive within host phagocytes.

Interactions and regulation (reference wiring, genes placed by orthology)
  Key: -> activation, -| inhibition, => induced expression, =| repressed expression, --- binding, -+- dissociation, ..> indirect effect, -/- lost interaction, ... state change.
  115737524 [RAB5A] group (115737524 [RAB5A], 115737895 [RAB5A], 115740707 [RAB5A], 115745358 [RAB5A], 115753607 [RAB5A], 115754055 [RAB5A]) --- 115751294 [PIK3C3]
  115737248 [RAB7A] group (115737248 [RAB7A], 115737513 [RAB7A], 115738098 [RAB7A], 115744099 [RAB7A], 115749138 [RAB7A], 115750698 [RAB7A]) --- the complex of 115733549 [TUBA] group (115733549 [TUBA], 115739514 [TUBA], 115753192 [TUBA], 115755193 [TUBA]) + 115727117 [TUBB] group (115727117 [TUBB], 115734530 [TUBB], 115737677 [TUBB], 115742349 [TUBB], 115745890 [TUBB])
  115733549 [TUBA] group --- 115727117 [TUBB] group

Genes
  115743766: syntaxin-81 isoform X2 [K08492]
  115743059: 25.3 kDa vesicle transport protein isoform X1 [K08517]
  115753699: 25.3 kDa vesicle transport protein [K08517]
  115737524: ras-related protein RHN1-like isoform X1 [K07887]
  115737895: ras-related protein RHN1-like [K07887]
  115740707: ras-related protein RHN1-like isoform X1 [K07887]
  115745358: ras-related protein RHN1-like isoform X1 [K07887]
  115753607: ras-related protein RABF1 [K07887]
  115754055: ras-related protein RABF2b isoform X1 [K07887]
  115751294: phosphatidylinositol 3-kinase, root isoform isoform X2 [K00914; EC 2.7.1.137]
  115752664: V-type proton ATPase catalytic subunit A-like [K02145; EC 7.1.2.2]
  115755807: V-type proton ATPase catalytic subunit A [K02145; EC 7.1.2.2]
  115726107: V-type proton ATPase subunit B 2-like [K02147]
  115734687: V-type proton ATPase subunit B 2 [K02147]
  115747517: V-type proton ATPase subunit C [K02148]
  115729177: V-type proton ATPase subunit D [K02149]
  115746851: V-type proton ATPase subunit D-like [K02149]
  115750546: V-type proton ATPase subunit E2-like [K02150]
  115754693: V-type proton ATPase subunit E [K02150]
  115726884: V-type proton ATPase subunit F [K02151]
  115751043: V-type proton ATPase subunit F-like [K02151]
  115749703: V-type proton ATPase subunit G1-like [K02152]
  115754113: V-type proton ATPase subunit G 1-like isoform X1 [K02152]
  115755492: V-type proton ATPase subunit G-like [K02152]
  115739463: V-type proton ATPase subunit e1-like [K02153]
  115750025: V-type proton ATPase subunit e1 [K02153]
  115735881: V-type proton ATPase subunit a3 [K02154]
  115738192: V-type proton ATPase subunit a1-like isoform X1 [K02154]
  115738591: V-type proton ATPase subunit a3-like isoform X1 [K02154]
  115752182: V-type proton ATPase subunit a1-like [K02154]
  115729146: V-type proton ATPase subunit d2 [K02146]
  115747077: V-type proton ATPase subunit H-like [K02144]
  115753816: V-type proton ATPase subunit H-like [K02144]
  125314503: V-type proton ATPase subunit H-like [K02144]
  115735670: V-type proton ATPase 16 kDa proteolipid subunit [K02155]
  115738656: V-type proton ATPase 16 kDa proteolipid subunit [K02155]
  115741969: V-type proton ATPase 16 kDa proteolipid subunit [K02155]
  115750113: V-type proton ATPase subunit c''1 [K03661]
  115737248: ras-related protein Rab7 isoform X1 [K07897; EC 3.6.5.2]
  115737513: ras-related protein Rab7 [K07897; EC 3.6.5.2]
  115738098: ras-related protein Rab7-like [K07897; EC 3.6.5.2]
  115744099: ras-related protein Rab7 isoform X2 [K07897; EC 3.6.5.2]
  115749138: ras-related protein Rab7-like isoform X1 [K07897; EC 3.6.5.2]
  115750698: ras-related protein Rab7 isoform X1 [K07897; EC 3.6.5.2]
  115733549: tubulin alpha-5 chain-like [K07374]
  115739514: tubulin alpha chain-like [K07374]
  115753192: tubulin alpha-5 chain isoform X2 [K07374]
  115755193: tubulin alpha chain [K07374]
  115727117: tubulin beta chain [K07375]
  115734530: tubulin beta-4 chain [K07375]
  115737677: tubulin beta-1 chain [K07375]
  115742349: tubulin beta-1 chain [K07375]
  115745890: tubulin beta-9 chain [K07375]
  115738246: putative 1-phosphatidylinositol-3-phosphate 5-kinase FAB1D isoform X1 [K00921; EC 2.7.1.150]
  115739935: putative 1-phosphatidylinositol-3-phosphate 5-kinase FAB1C [K00921; EC 2.7.1.150]
  115744685: 1-phosphatidylinositol-3-phosphate 5-kinase FAB1B isoform X1 [K00921; EC 2.7.1.150]
  115746671: 1-phosphatidylinositol-3-phosphate 5-kinase FAB1A-like isoform X1 [K00921; EC 2.7.1.150]
  115736198: preprotein translocase subunit SCY1, chloroplastic [K10956]
  115754718: protein transport protein Sec61 subunit alpha-like [K10956]
  115755027: protein transport protein Sec61 subunit alpha-like [K10956]
  115738204: protein transport protein Sec61 subunit beta [K09481]
  115743375: protein transport protein Sec61 subunit beta-like [K09481]
  115744365: protein transport protein Sec61 subunit beta-like [K09481]
  115741619: protein transport protein Sec61 subunit gamma [K07342]
  115749509: protein transport protein Sec61 subunit gamma-like [K07342]
  115731390: LOW QUALITY PROTEIN: calreticulin-like [K08057]
  115739198: calreticulin-3-like [K08057]
  115748432: calreticulin-3-like [K08057]
  115751241: calreticulin-like [K08057]
  115752860: calreticulin isoform X1 [K08057]
  115753171: calnexin homolog [K08054]
  115753172: calnexin homolog [K08054]
  115729113: rac-like GTP-binding protein RHO1 [K04392]
  115732949: rac-like GTP-binding protein 5 [K04392]
  115734853: rac-like GTP-binding protein 3 [K04392]
  115735943: rac-like GTP-binding protein 5 [K04392]
  115736265: rac-like GTP-binding protein RHO1 [K04392]
  115740614: rac-like GTP-binding protein ARAC7 [K04392]
  115741528: rac-like GTP-binding protein ARAC8 [K04392]
  115744738: rac-like GTP-binding protein ARAC1 [K04392]
  115749184: rac-like GTP-binding protein ARAC7 isoform X1 [K04392]
  115754521: rac-like GTP-binding protein RAC2 [K04392]
  115757176: rac-like GTP-binding protein 5 [K04392]
  125312496: rac-like GTP-binding protein 5 isoform X1 [K04392]
